A KEGG organism pathway
Organism: Entomomonas sp. E2T0 (Prokaryotes > Bacteria > other Gammaproteobacteria > Entomomonas)
The steps and any description are KEGG's general ones. This genome's genes are matched to them by orthology.
Only part of this genome's gene assignments is listed here.

Reactions:
  (2E)-5-Methylhexa-2,4-dienoyl-CoA => 3-Hydroxy-5-methylhex-4-enoyl-CoA. (2E)-5-Methylhexa-2,4-dienoyl-CoA + H2O <=> 3-Hydroxy-5-methylhex-4-enoyl-CoA (R08093, EC 4.2.1.17). Catalysed by 3-hydroxyacyl-CoA dehydrogenase / enoyl-CoA hydratase / 3-hydroxybutyryl-CoA epimerase / enoyl-CoA isomerase: fadB (MTZ49_14590).
  3-Hydroxy-5-methylhex-4-enoyl-CoA => 5-Methyl-3-oxo-4-hexenoyl-CoA. 3-Hydroxy-5-methylhex-4-enoyl-CoA + NAD+ <=> 5-Methyl-3-oxo-4-hexenoyl-CoA + NADH + H+ (R08094, EC 1.1.1.35). Catalysed by 3-hydroxyacyl-CoA dehydrogenase / enoyl-CoA hydratase / 3-hydroxybutyryl-CoA epimerase / enoyl-CoA isomerase: fadB.
  cis-2-Methyl-5-isopropylhexa-2,5-dienoyl-CoA => 3-Hydroxy-2,6-dimethyl-5-methylene-heptanoyl-CoA. cis-2-Methyl-5-isopropylhexa-2,5-dienoyl-CoA + H2O <=> 3-Hydroxy-2,6-dimethyl-5-methylene-heptanoyl-CoA (R06411, EC 4.2.1.17). Catalysed by 3-hydroxyacyl-CoA dehydrogenase / enoyl-CoA hydratase / 3-hydroxybutyryl-CoA epimerase / enoyl-CoA isomerase: fadB.
  trans-2-Methyl-5-isopropylhexa-2,5-dienoyl-CoA => 3-Hydroxy-2,6-dimethyl-5-methylene-heptanoyl-CoA. trans-2-Methyl-5-isopropylhexa-2,5-dienoyl-CoA + H2O <=> 3-Hydroxy-2,6-dimethyl-5-methylene-heptanoyl-CoA (R06412, EC 4.2.1.17). Catalysed by 3-hydroxyacyl-CoA dehydrogenase / enoyl-CoA hydratase / 3-hydroxybutyryl-CoA epimerase / enoyl-CoA isomerase: fadB.

The pathway described above: Pinene, camphor and geraniol degradation - Entomomonas sp. E2T0
KEGG pathway ento00907
Class: Metabolism > Metabolism of terpenoids and polyketides
